Valine, leucine, and isoleucine metabolism in Lactobacillus silagei JCM 19001 IWT126
Subsystem of EMBL GEMs Lactobacillus silagei JCM 19001 IWT126, a genome-scale metabolic model of Lactobacillus silagei JCM 19001 IWT126. It holds 14 reactions and 6 genes.
The model file names no subsystems; reactions are grouped by the subsystem or pathway that their identifiers have in BiGG, VMH, KEGG or MetaCyc, so a group may be only a fragment of its pathway.

1. 2-aceto-2-hydroxybutanoate synthase (ACHBS), EC 2.2.1.6
   2-Oxobutanoate + H+ + Pyruvate => (S)-2-Aceto-2-hydroxybutanoate + CO2  (cytosol)

2. Ketol-acid reductoisomerase (2-Acetolactate) (KARA2), EC 1.1.1.86
   (S)-2-Aceto-2-hydroxybutanoate + H+ + Nicotinamide adenine dinucleotide phosphate - reduced <=> (R)-2,3-Dihydroxy-3-methylpentanoate + Nicotinamide adenine dinucleotide phosphate  (cytosol)

3. Dihydroxy-acid dehydratase (2,3-dihydroxy-3-methylpentanoate) (DHAD2), EC 4.2.1.9
   (R)-2,3-Dihydroxy-3-methylpentanoate => (S)-3-Methyl-2-oxopentanoate + H2O  (cytosol)
   Genes: WP_054654462.1

4. Isoleucine transaminase (ILETA), EC 2.6.1.42
   2-Oxoglutarate + L-Isoleucine <=> (S)-3-Methyl-2-oxopentanoate + L-Glutamate  (cytosol)
   Genes: WP_089136520.1

5. Leucine transaminase (LEUTA), EC 2.6.1.67
   2-Oxoglutarate + L-Leucine <=> 4-Methyl-2-oxopentanoate + L-Glutamate  (cytosol)
   Genes: WP_089136520.1

6. Valine transaminase (VALTA), EC 2.6.1.6
   2-Oxoglutarate + L-Valine <=> 3-Methyl-2-oxobutanoate + L-Glutamate  (cytosol)
   Genes: WP_089136520.1

7. 2-isopropylmalate synthase (IPPS), EC 2.3.3.13
   3-Methyl-2-oxobutanoate + Acetyl-CoA + H2O => 3-Carboxy-3-hydroxy-4-methylpentanoate + Coenzyme A + H+  (cytosol)
   Genes: WP_054655296.1

8. 2-isopropylmalate hydratase (IPPMIb), EC 4.2.1.33
   2-Isopropylmaleate + H2O <=> 3-Carboxy-3-hydroxy-4-methylpentanoate  (cytosol)
   Genes: WP_054655300.1 and WP_089136391.1

9. Acetolactate synthase (ACLS), EC 2.2.1.6
   H+ + 2 Pyruvate => (S)-2-Acetolactate + CO2  (cytosol)

10. Ketol-acid reductoisomerase (2,3-dihydroxy-3-methylbutanoate) (KARA1), EC 1.1.1.86
   (R)-2,3-Dihydroxy-3-methylbutanoate + Nicotinamide adenine dinucleotide phosphate <=> (S)-2-Acetolactate + H+ + Nicotinamide adenine dinucleotide phosphate - reduced  (cytosol)

11. Dihydroxy-acid dehydratase (2,3-dihydroxy-3-methylbutanoate) (DHAD1), EC 4.2.1.9
   (R)-2,3-Dihydroxy-3-methylbutanoate => 3-Methyl-2-oxobutanoate + H2O  (cytosol)
   Genes: WP_054654462.1

12. 3-isopropylmalate dehydrogenase (IPMD), EC 1.1.1.85
   3-Carboxy-2-hydroxy-4-methylpentanoate + Nicotinamide adenine dinucleotide => 3-Carboxy-4-methyl-2-oxopentanoate + H+ + Nicotinamide adenine dinucleotide - reduced  (cytosol)
   Genes: WP_054655298.1

13. 2-Oxo-4-methyl-3-carboxypentanoate decarboxylation (OMCDC), EC 1.1.1.85
   3-Carboxy-4-methyl-2-oxopentanoate + H+ => 4-Methyl-2-oxopentanoate + CO2  (cytosol)
   Genes: WP_054655298.1 (can also be spontaneous)

14. 3-isopropylmalate dehydratase (IPPMIa), EC 4.2.1.33
   3-Carboxy-2-hydroxy-4-methylpentanoate <=> 2-Isopropylmaleate + H2O  (cytosol)
   Genes: WP_054655300.1 and WP_089136391.1

Genes: WP_054654462.1, WP_089136520.1, WP_054655298.1, WP_054655300.1, WP_089136391.1, WP_054655296.1